Organism: Mus musculus (translated from human by orthology)

Regulation collected from pathway and interaction resources:
- Signalling regulators without a cited paper, each acts on [this gene product]: Cdk2 [HPRD, PhosphoSite, iPTMnet, phosphoELM]
- Phosphorylation at Thr479 by Cdk2 [HPRD, PhosphoSite, phosphoELM]
- Phosphorylation at Ser480 by Cdk2 [HPRD, PhosphoSite, phosphoELM]
- Phosphorylation at Ser481 by Cdk2 [HPRD, PhosphoSite, phosphoELM]
- Phosphorylation at Ser626 by Cdk2 [HPRD, PhosphoSite]
- Phosphorylation at Ser628 by Cdk2 [HPRD, PhosphoSite, phosphoELM]
- Binding partners, no direction known: Ehd1 [HINT, IntAct; PMID 19864458, 20106972, 22456504, 27189942, 33961781, 22284051]; Ehd3 [HINT, IntAct; PMID 19864458, 27189942, 33961781]; Ywhab [DOMINO, HINT, HPRD, IntAct, SPIKE; PMID 15324660, 17353931, 33961781, 35271311]; Ywhag [DOMINO, HINT, HPRD, IntAct, SPIKE; PMID 15324660, 17353931, 33961781, 35271311, 36931259]

Target: Micall1
Identifier: Q8BGT6
Protein name: MICAL-like protein 1